Organism: Limnoglobus roseus PX52, genome GCF_008254045.1 (Planctomycetota); 3 of 5 orthologous groups of one pathway present.

- XapA, Purine nucleoside phosphorylase (COG0005; EC 2.4.2.1): PX52LOC_RS15320 (WP_149110934.1, 273 aa), PX52LOC_RS39380 (WP_149115222.1, 256 aa)
- Apt, Adenine/guanine phosphoribosyltransferases (COG0503; EC 2.4.2.7): PX52LOC_RS10175 (WP_149109996.1, 170 aa)
- HptA, Hypoxanthine-guanine phosphoribosyltransferase (COG0634; EC 2.4.2.8): PX52LOC_RS29185 (WP_149113390.1, 175 aa)
Not found in this genome: DeoD (COG0813), Hpt1 (COG2236)

Pathway or system: Purine salvage.
